16S rRNA modification in Polymorphospora rubra NBRC 101157

Genome GCF_018324255.1 (Actinomycetota); 11 of 16 orthologous groups present.

- RsmA, 16S rRNA A1518 and A1519 N6-dimethyltransferase RsmA/KsgA/DIM1 (COG0030; EC 2.1.1.182): Prubr_RS07190 (WP_212822774.1, 258 aa), Prubr_RS16100 (WP_212826269.1, 289 aa), Prubr_RS29370 (WP_212818126.1, 609 aa), Prubr_RS34055 (WP_246568027.1, 253 aa)
  adenosine(1518)/adenosine(1519) in 16S rRNA + 4 S-adenosyl-L-methionine = N(6)-dimethyladenosine(1518)/N(6)-dimethyladenosine(1519) in 16S rRNA + 4 S-adenosyl-L-homocysteine + 4 H(+)
- RsmB, 16S rRNA C967 or C1407 C5-methylase, RsmB/RsmF family (COG0144; EC 2.1.1.176): Prubr_RS24125 (WP_246567570.1, 511 aa)
  cytidine(967) in 16S rRNA + S-adenosyl-L-methionine = 5-methylcytidine(967) in 16S rRNA + S-adenosyl-L-homocysteine + H(+)
- RsmC, 16S rRNA G1207 or 23S rRNA G1835 methylase RsmC/RlmG (COG2813; EC 2.1.1.172;EC 2.1.1.174): Prubr_RS07665 (WP_212822969.1, 201 aa)
  guanosine(1207) in 16S rRNA + S-adenosyl-L-methionine = N(2)-methylguanosine(1207) in 16S rRNA + S-adenosyl-L-homocysteine + H(+); guanosine(1835) in 23S rRNA + S-adenosyl-L-methionine = N(2)-methylguanosine(1835) in 23S rRNA + S-adenosyl-L-homocysteine + H(+)
- RsmD, 16S rRNA G966 N2-methylase RsmD (COG0742; EC 2.1.1.171): Prubr_RS19340 (WP_212816354.1, 188 aa)
  guanosine(966) in 16S rRNA + S-adenosyl-L-methionine = N(2)-methylguanosine(966) in 16S rRNA + S-adenosyl-L-homocysteine + H(+)
- RsmE, 16S rRNA U1498 N3-methylase RsmE (COG1385; EC 2.1.1.193): Prubr_RS03965 (WP_212821764.1, 244 aa)
  uridine(1498) in 16S rRNA + S-adenosyl-L-methionine = N(3)-methyluridine(1498) in 16S rRNA + S-adenosyl-L-homocysteine + H(+)
- RsmG, 16S rRNA G527 N7-methylase RsmG (COG0357; EC 2.1.1.170): Prubr_RS12170 (WP_246568598.1, 257 aa)
  guanosine(527) in 16S rRNA + S-adenosyl-L-methionine = N(7)-methylguanosine(527) in 16S rRNA + S-adenosyl-L-homocysteine
- RmsH, 16S rRNA C1402 N4-methylase RsmH (COG0275; EC 2.1.1.199): Prubr_RS01915 (WP_212820997.1, 423 aa)
  cytidine(1402) in 16S rRNA + S-adenosyl-L-methionine = N(4)-methylcytidine(1402) in 16S rRNA + S-adenosyl-L-homocysteine + H(+)
- RsmI, 16S rRNA C1402 (ribose-2'-O) methylase RsmI (COG0313; EC 2.1.1.198): Prubr_RS16075 (WP_212826259.1, 284 aa)
  cytidine(1402) in 16S rRNA + S-adenosyl-L-methionine = 2'-O-methylcytidine(1402) in 16S rRNA + S-adenosyl-L-homocysteine + H(+)
- RimM, 16S rRNA maturation factor RimM (COG0806): Prubr_RS19470 (WP_212816373.1, 185 aa)
- RsuA, 16S rRNA U516 or 23S rRNA U2605 pseudouridylate synthase RsuA (COG1187; EC 5.4.99.19): Prubr_RS24465 (WP_212817216.1, 246 aa)
  uridine(516) in 16S rRNA = pseudouridine(516) in 16S rRNA
- YbeY, 16S rRNA maturation RNase YbeY (COG0319): Prubr_RS03925 (WP_212821743.1, 155 aa)
Not found in this genome: IMP4 (COG2136), Nop10 (COG2260), Tsr3 (COG2042), GAR1 (COG3277), RlmE (COG0293)
